Protein homeostasis > proteolysis > metallopeptidase activities > M3-class metalloprotease
Pisum sativum, MapMan bin assignment (PLAZA 5.0)

Identifier: 19.4.5.1
Parent bin: Protein homeostasis > proteolysis > metallopeptidase activities

Genes assigned to this bin (3):
- Psat2g133960
- Psat5g093160
- Psat5g230800
